3-deoxy-D-manno-octulosonate biosynthesis in Pontibacter lucknowensis

Class: Carbohydrate biosynthesis. Proteins placed by automatic annotation (unreviewed entries).

Sub-pathway: 3-deoxy-D-manno-octulosonate from D-ribulose 5-phosphate
Step 2 of 3: 3-deoxy-8-phosphooctulonate synthase (EC 2.5.1.55). Genes: SAMN05421545_3522 (A0A1N7ARF7)
  D-arabinose 5-phosphate + phosphoenolpyruvate + H2O = 3-deoxy-alpha-D-manno-2-octulosonate-8-phosphate + phosphate [RHEA:14053]
